# Redox homeostasis > glutathione-based redox regulation > glutathione degradation > deaminated-glutathione amidase

Organism: Oryza alta
Source: MapMan bin assignment (PLAZA 5.0)

Genes assigned to this bin (2):
- GWHGAZTO015182
- GWHGAZTO067026

Identifier: 10.3.2.3
Parent bin: Redox homeostasis > glutathione-based redox regulation > glutathione degradation
